Pathway: D-Amino acid metabolism - Sutcliffiella cohnii
KEGG pathway bcoh00470
Organism: Sutcliffiella cohnii (Prokaryotes > Bacteria > Bacilli > Sutcliffiella)
Projected from a reference pathway through KEGG orthologs, so not all of it need apply to this organism.
Only part of this genome's gene assignments is listed here.
Class: Metabolism > Metabolism of other amino acids

[Reactions]
L-Aspartate <=> D-Aspartate (R00491, EC 5.1.1.13). Catalysed by aspartate racemase: BC6307_03340, BC6307_22565.
D-Glutamine => D-Glutamate. D-Glutamine + H2O <=> D-Glutamate + Ammonia (R01579, EC 3.5.1.2). Catalysed by glutaminase: BC6307_13305; phosphoribosylformylglycinamidine synthase subunit PurQ / glutaminase: BC6307_00135.
D-Glutamate => UDP-N-acetylmuramoyl-L-alanyl-D-glutamate. ATP + UDP-N-acetylmuramoyl-L-alanine + D-Glutamate <=> ADP + Orthophosphate + UDP-N-acetylmuramoyl-L-alanyl-D-glutamate (R02783, EC 6.3.2.9). Catalysed by UDP-N-acetylmuramoylalanine--D-glutamate ligase: murD (BC6307_13055).
LL-2,6-Diaminoheptanedioate <=> meso-2,6-Diaminoheptanedioate (R02735, EC 5.1.1.7). Catalysed by diaminopimelate epimerase: BC6307_18620.
meso-2,6-Diaminoheptanedioate => L-Lysine. meso-2,6-Diaminoheptanedioate <=> L-Lysine + CO2 (R00451, EC 4.1.1.20). Catalysed by diaminopimelate decarboxylase: BC6307_13955.
